Cell wall organisation > cellulose > cellulose synthase complex (CSC) > CSC assembly > regulatory protein (STELLO)
Marchantia polymorpha, MapMan bin assignment (PLAZA 5.0)

Identifier: 21.1.1.2.1
Parent bin: Cell wall organisation > cellulose > cellulose synthase complex (CSC) > CSC assembly

Genes assigned to this bin (1):
- Mapoly0004s0304
